# RNA biosynthesis > transcriptional regulation > transcription factor (LIM)

Organism: Aegilops tauschii
Source: MapMan bin assignment (PLAZA 5.0)

Genes assigned to this bin (4):
AET2Gv20830800 AET5Gv20273000 AET6Gv20619000 AET7Gv20492900

Identifier: 15.5.39
Parent bin: RNA biosynthesis > transcriptional regulation
